Menaquinone biosynthesis in Arthrobacter mobilis

Class: Quinol/quinone metabolism. Proteins placed by automatic annotation (unreviewed entries).

Sub-pathway: menaquinol from 1,4-dihydroxy-2-naphthoate
Step 1 of 2: 1,4-dihydroxy-2-naphthoate polyprenyltransferase (EC 2.5.1.74). Genes: menA (HGG74_02585, A0A7X6HAE4)
  an all-trans-polyprenyl diphosphate + 1,4-dihydroxy-2-naphthoate + H(+) = a 2-demethylmenaquinol + CO2 + diphosphate [RHEA:26478]
Step 2 of 2: demethylmenaquinone methyltransferase (EC 2.1.1.163). Genes: menG (HGG74_02755, A0A7X6HD57)
  a 2-demethylmenaquinol + S-adenosyl-L-methionine = a menaquinol + S-adenosyl-L-homocysteine + H(+) [RHEA:42640]

Not placed at a step:
Member: o-succinylbenzoate synthase (EC 4.2.1.113). Genes: menC (HGG74_02715, A0A7X6K4T4)
  (1R,6R)-6-hydroxy-2-succinyl-cyclohexa-2,4-diene-1-carboxylate = 2-succinylbenzoate + H2O [RHEA:10196]
Member: 2-succinyl-5-enolpyruvyl-6-hydroxy-3-cyclohexene-1-carboxylic-acid synthase (EC 2.2.1.9). Genes: menD (HGG74_02725, A0A7X6HAG3)
  isochorismate + 2-oxoglutarate + H(+) = 5-enolpyruvoyl-6-hydroxy-2-succinyl-cyclohex-3-ene-1-carboxylate + CO2 [RHEA:25593]
Member: 1,4-dihydroxy-2-naphthoyl-CoA synthase (EC 4.1.3.36). Genes: menB (HGG74_02595, A0A7X6HBF6)
  2-succinylbenzoyl-CoA + H(+) = 1,4-dihydroxy-2-naphthoyl-CoA + H2O [RHEA:26562]
